L-tryptophan biosynthesis in Cupriavidus agavae

Class: Amino-acid biosynthesis. Proteins placed by automatic annotation (unreviewed entries).

Sub-pathway: L-tryptophan from chorismate
Step 1 of 5: anthranilate synthase (EC 4.1.3.27). Genes: trpE (EV147_4089, A0A4Q7RGM0)
  chorismate + L-glutamine = anthranilate + pyruvate + L-glutamate + H(+) [RHEA:21732]
Step 2 of 5: anthranilate phosphoribosyltransferase (EC 2.4.2.18). Genes: trpD (EV147_4091, A0A4Q7RGC3)
  N-(5-phospho-beta-D-ribosyl)anthranilate + diphosphate = 5-phospho-alpha-D-ribose 1-diphosphate + anthranilate [RHEA:11768]
Step 3 of 5: phosphoribosylanthranilate isomerase (EC 5.3.1.24). Genes: trpF (EV147_0592, A0A4Q7S796)
  N-(5-phospho-beta-D-ribosyl)anthranilate = 1-(2-carboxyphenylamino)-1-deoxy-D-ribulose 5-phosphate [RHEA:21540]
Step 4 of 5: indole-3-glycerol-phosphate synthase (EC 4.1.1.48). Genes: trpC (EV147_4092, A0A4Q7RI39)
  1-(2-carboxyphenylamino)-1-deoxy-D-ribulose 5-phosphate + H(+) = (1S,2R)-1-C-(indol-3-yl)glycerol 3-phosphate + CO2 + H2O [RHEA:23476]
Step 5 of 5: tryptophan synthase (EC 4.2.1.20). Genes: trpA (EV147_0595, A0A4Q7S5D6), trpB (EV147_0593, A0A4V2FHV5)
  (1S,2R)-1-C-(indol-3-yl)glycerol 3-phosphate + L-serine = D-glyceraldehyde 3-phosphate + L-tryptophan + H2O [RHEA:10532]
